Galactose metabolism - Pseudomonas paraeruginosa PA7
KEGG pathway pap00052
Organism: Pseudomonas paraeruginosa PA7 (Prokaryotes > Bacteria > other Gammaproteobacteria > Pseudomonas)
The steps and any description are KEGG's general ones. This genome's genes are matched to them by orthology.
Class: Metabolism > Carbohydrate metabolism

Reactions
  UDP-alpha-D-galactose <=> UDP-glucose. UDP-glucose <=> UDP-alpha-D-galactose (R00291, EC 5.1.3.2). Catalysed by UDP-glucose 4-epimerase: PSPA7_1033.
  alpha-D-Glucose <=> alpha-D-Glucose 6-phosphate. ATP + alpha-D-Glucose <=> ADP + alpha-D-Glucose 6-phosphate (R01786, EC 2.7.1.2). Catalysed by glucokinase: glk (PSPA7_1935).
  Sucrose => D-Glucose + D-Fructose. Sucrose + H2O <=> D-Fructose + D-Glucose (R00801, EC 3.2.1.20). Catalysed by alpha-glucosidase: PSPA7_3104.
  D-Glucose 1-phosphate <=> UDP-glucose. UTP + D-Glucose 1-phosphate <=> Diphosphate + UDP-glucose (R00289, EC 2.7.7.9). Catalysed by UTP--glucose-1-phosphate uridylyltransferase: galU (PSPA7_3265).
  D-Glucose 1-phosphate <=> alpha-D-Glucose 6-phosphate (R00959, EC 5.4.2.2). Catalysed by phosphomannomutase / phosphoglucomutase: algC (PSPA7_6098).
